Protein lipoylation via endogenous pathway in Haloterrigena alkaliphila

Class: Protein modification. Proteins placed by automatic annotation (unreviewed entries).

Sub-pathway: protein N(6)-(lipoyl)lysine from octanoyl-[acyl-carrier-protein]
Step 2 of 2: lipoyl synthase (EC 2.8.1.8). Genes: lipA (J0X25_05820, A0A8A2VIK8)
  [[Fe-S] cluster scaffold protein carrying a second [4Fe-4S](2+) cluster] + N(6)-octanoyl-L-lysyl-[protein] + 2 oxidized [2Fe-2S]-[ferredoxin] + 2 S-adenosyl-L-methionine + 4 H(+) = [[Fe-S] cluster scaffold protein] + N(6)-[(R)-dihydrolipoyl]-L-lysyl-[protein] + 4 Fe(3+) + 2 hydrogen sulfide + 2 5'-deoxyadenosine + 2 L-methionine + 2 reduced [2Fe-2S]-[ferredoxin] [RHEA:16585]
